Organism: Helianthus annuus
Source: MapMan bin assignment (PLAZA 5.0)

Genes assigned to this bin (2):
- HanXRQChr04g0121901
- HanXRQChr16g0523651

MapMan bin: Cell wall organisation > pectin > homogalacturonan > biosynthesis > methyltransferase (QUA)
Identifier: 21.3.1.1.2
Parent bin: Cell wall organisation > pectin > homogalacturonan > biosynthesis
